Fatty acid synthesis in Brevibacillus massiliensis
Subsystem of EMBL GEMs Brevibacillus massiliensis, a genome-scale metabolic model of Brevibacillus massiliensis. It holds 3 reactions and 6 genes.
The model file names no subsystems; reactions are grouped by the subsystem or pathway that their identifiers have in BiGG, VMH, KEGG or MetaCyc, so a group may be only a fragment of its pathway.

reaction | equation | compartment | EC | gene rule | PMID
KAS13: B-ketoacyl synthetase (octadecanoate) | Acetyl-CoA + 23 H+ + 8 Malonyl-CoA + 16 NADPH → 8 CO2 + 9 CoA + 7 H2O + 16 NADP+ + Octadecanoate (n-C18:0) | cytosol | 2.3.1.41 | WP_019120484.1 and WP_019120486.1 and WP_019120487.1 and WP_019121109.1 and WP_019121623.1 and WP_019123279.1 | -
KAS17: B-ketoacyl synthetase (n-C18:1) | Acetyl-CoA + 22 H+ + 8 Malonyl-CoA + 15 NADPH → 8 CO2 + 9 CoA + 7 H2O + 15 NADP+ + Octadecenoate (n-C18:1) | cytosol | - | WP_019120484.1 and WP_019120486.1 and WP_019120487.1 and WP_019121109.1 and WP_019121623.1 and WP_019123279.1 | -
KAS7: B-ketoacyl synthetase (n-C16:1) | Acetyl-CoA + 19 H+ + 7 Malonyl-CoA + 13 NADPH → 7 CO2 + 8 CoA + 6 H2O + Hexadecenoate (n-C16:1) + 13 NADP+ | cytosol | - | WP_019120484.1 and WP_019120486.1 and WP_019120487.1 and WP_019121109.1 and WP_019121623.1 and WP_019123279.1 | -

Genes: WP_019120484.1, WP_019120486.1, WP_019120487.1, WP_019121109.1, WP_019121623.1, WP_019123279.1